Organism: Lonicera japonica
Source: MapMan bin assignment (PLAZA 5.0)

Amino acid transporter (6):
Lj2P725T17 Lj2P725T6 Lj5E342T2 Lj5P342T69 Lj9A202G62 Lj9A326T78

Cationic amino acid transporter (11):
Lj1A1073T43, Lj1A817T50, Lj1C1073G13, Lj1C1164T7, Lj1C1164T8, Lj2A34T50, Lj2P328T50, Lj2P342T56, Lj2P342T86, Lj7C544G9, Lj8A277T43

Gamma-aminobutyric acid transporter (4):
Lj6A752T39 Lj4A683G24 Lj7C582T5 Lj3A879T36

MapMan bin: Solute transport > carrier-mediated transport > APC superfamily > APC family
Identifier: 24.2.3.5
Parent bin: Solute transport > carrier-mediated transport > APC superfamily
Child terms with annotated genes: Solute transport > carrier-mediated transport > APC superfamily > APC family > amino acid transporter (LAT) (6); Solute transport > carrier-mediated transport > APC superfamily > APC family > cationic amino acid transporter (CAT) (11); Solute transport > carrier-mediated transport > APC superfamily > APC family > gamma-aminobutyric acid transporter (GABP) (4)
